MapMan bin: Protein homeostasis > ubiquitin-proteasome system > membrane-associated protein degradation > ER-associated protein degradation (ERAD) > delivery to proteasome
Species: Zoysia japonica ssp. nagirizaki
Database: MapMan bin assignment (PLAZA 5.0)
Identifier: 19.2.4.2.4
Parent bin: Protein homeostasis > ubiquitin-proteasome system > membrane-associated protein degradation > ER-associated protein degradation (ERAD)
Child terms with annotated genes: Protein homeostasis > ubiquitin-proteasome system > membrane-associated protein degradation > ER-associated protein degradation (ERAD) > delivery to proteasome > ubiquitin shuttling factor (RAD23) (4)

Protein homeostasis > ubiquitin-proteasome system > membrane-associated protein degradation > ER-associated protein degradation (ERAD) > delivery to proteasome > ubiquitin shuttling factor (RAD23) (4):
- Zjn_sc00015.1.g01340.1.sm.mkhc
- Zjn_sc00018.1.g06820.1.sm.mkhc
- Zjn_sc00093.1.g00880.1.sm.mkhc
- Zjn_sc00131.1.g00630.1.sm.mkhc
